Pathway: Vitamin B6 metabolism - Methanothrix harundinacea
KEGG pathway mhi00750
Organism: Methanothrix harundinacea (Prokaryotes > Archaea > Methanobacteriota > Methanothrix)
Projected from a reference pathway through KEGG orthologs, so not all of it need apply to this organism.
Class: Metabolism > Metabolism of cofactors and vitamins

Reactions:
* D-Ribose 5-phosphate + D-Glyceraldehyde 3-phosphate + L-Glutamine => Pyridoxal phosphate. D-Ribose 5-phosphate + D-Glyceraldehyde 3-phosphate + L-Glutamine <=> Pyridoxal phosphate + L-Glutamate + 3 H2O + Orthophosphate (R10089, EC 4.3.3.6). Catalysed by pyridoxal 5'-phosphate synthase pdxS subunit: Mhar_0111; pyridoxal 5'-phosphate synthase pdxT subunit: Mhar_0110.
* O-Phospho-4-hydroxy-L-threonine => 4-Hydroxy-L-threonine. O-Phospho-4-hydroxy-L-threonine + H2O <=> 4-Hydroxy-L-threonine + Orthophosphate (R05086, EC 4.2.3.1). Catalysed by threonine synthase: Mhar_1072.

Modules complete in this genome:
* Pyridoxal phosphate biosynthesis, R5P + glyceraldehyde-3P + glutamine => pyridoxal-P (M00916)
